Organism: Pseudarthrobacter chlorophenolicus A6, genome GCF_000022025.1 (Actinomycetota); 5 of 5 orthologous groups of one pathway present.

- GcvP1, Glycine cleavage system protein P (pyridoxal-binding), N-terminal domain (COG0403; EC 1.4.4.2): ACHL_RS02670 (WP_043794393.1, 950 aa), ACHL_RS04450 (WP_015936100.1, 948 aa)
- GcvP2, Glycine cleavage system protein P (pyridoxal-binding), C-terminal domain (COG1003; EC 1.4.4.2): ACHL_RS02670 (WP_043794393.1, 950 aa), ACHL_RS04450 (WP_015936100.1, 948 aa)
- GcvT, Glycine cleavage system protein T (aminomethyltransferase) (COG0404; EC 2.1.2.10): ACHL_RS02665 (WP_015935763.1, 382 aa), ACHL_RS04455 (WP_015936101.1, 382 aa), ACHL_RS17350 (WP_015938613.1, 830 aa), ACHL_RS17380 (WP_015938619.1, 835 aa), ACHL_RS18005 (WP_015938743.1, 980 aa)
- GcvH, Glycine cleavage system protein H (lipoate-binding) (COG0509): ACHL_RS02660 (WP_015935762.1, 127 aa), ACHL_RS07770 (WP_015936750.1, 128 aa)
- Lpd, Dihydrolipoyl dehydrogenase (COG1249; EC 1.8.1.4): ACHL_RS04070 (WP_015936033.1, 484 aa), ACHL_RS06585 (WP_015936523.1, 471 aa), ACHL_RS08095 (WP_015936814.1, 460 aa), ACHL_RS08280 (WP_015936850.1, 474 aa), ACHL_RS22665 (WP_012623505.1, 482 aa), ACHL_RS22680 (WP_012623508.1, 449 aa)

Pathway or system: Glycine cleavage.
